Protoporphyrin-IX biosynthesis in Candidatus Methanohalarchaeum thermophilum

Class: Porphyrin-containing compound metabolism. Proteins placed by automatic annotation (unreviewed entries).

Sub-pathway: 5-aminolevulinate from L-glutamyl-tRNA(Glu)
Step 1 of 2: glutamyl-tRNA reductase (EC 1.2.1.70). Genes: hemA (BTN85_1856, A0A1Q6DS93)
  (S)-4-amino-5-oxopentanoate + tRNA(Glu) + NADP(+) = L-glutamyl-tRNA(Glu) + NADPH + H(+) [RHEA:12344]
Step 2 of 2: glutamate-1-semialdehyde 2,1-aminomutase (EC 5.4.3.8). Genes: hemL (BTN85_1633, A0A1Q6DXN5)
  (S)-4-amino-5-oxopentanoate = 5-aminolevulinate [RHEA:14265]

Sub-pathway: coproporphyrinogen-III from 5-aminolevulinate
Step 1 of 4: porphobilinogen synthase (EC 4.2.1.24). Genes: BTN85_0505 (A0A1Q6DUL3)
  2 5-aminolevulinate = porphobilinogen + 2 H2O + H(+) [RHEA:24064]
